Lipid IV(A) biosynthesis in Hyphomicrobium nitrativorans NL23

Class: Glycolipid biosynthesis. Proteins placed by automatic annotation (unreviewed entries).

Sub-pathway: lipid IV(A) from (3R)-3-hydroxytetradecanoyl-[acyl-carrier-protein] and UDP-N-acetyl-alpha-D-glucosamine
Step 1 of 6: acyl-[acyl-carrier-protein]--UDP-N-acetylglucosamine O-acyltransferase (EC 2.3.1.129). Genes: lpxA (W911_13720, V5SEB3)
  a (3R)-hydroxyacyl-[ACP] + UDP-N-acetyl-alpha-D-glucosamine = a UDP-3-O-[(3R)-3-hydroxyacyl]-N-acetyl-alpha-D-glucosamine + holo-[ACP] [RHEA:67812]
Step 2 of 6: UDP-3-O-acyl-N-acetylglucosamine deacetylase (EC 3.5.1.108). Genes: lpxC (W911_16345, V5SI48)
  a UDP-3-O-[(3R)-3-hydroxyacyl]-N-acetyl-alpha-D-glucosamine + H2O = a UDP-3-O-[(3R)-3-hydroxyacyl]-alpha-D-glucosamine + acetate [RHEA:67816]
Step 6 of 6: tetraacyldisaccharide 4'-kinase (EC 2.7.1.130). Genes: lpxK (W911_10760, V5SE18)
  a lipid A disaccharide + ATP = a lipid IVA + ADP + H(+) [RHEA:67840]
